A KEGG organism pathway
Organism: Rouxiella sp. WC2420 (Prokaryotes > Bacteria > Enterobacteria > Rouxiella)
The steps and any description are KEGG's general ones. This genome's genes are matched to them by orthology.
Only part of this genome's gene assignments is listed here.

[Reactions]
  5-Fluoromuconolactone => 2-Maleylacetate. 5-Fluoromuconolactone + H2O <=> 2-Maleylacetate + Hydrofluoric acid (R08120, EC 3.1.1.45). Catalysed by carboxymethylenebutenolidase: yghX (AB3G37_07935).
  4-Fluoromuconolactone => 2-Maleylacetate. 4-Fluoromuconolactone + H2O <=> 2-Maleylacetate + Hydrofluoric acid (R08121, EC 3.1.1.45). Catalysed by carboxymethylenebutenolidase: yghX.

This pathway is Fluorobenzoate degradation - Rouxiella sp. WC2420.
KEGG pathway rou00364
Class: Metabolism > Xenobiotics biodegradation and metabolism
